A KEGG organism pathway
Organism: Neisseria bacilliformis (Prokaryotes > Bacteria > Betaproteobacteria > Neisseria)
Derived from the reference map by orthology, which does not show that the pathway is active here.

Reactions
* Indole-3-acetaldehyde => Indole-3-acetate. Indole-3-acetaldehyde + NAD+ + H2O <=> Indole-3-acetate + NADH + H+ (R02678, EC 1.2.1.3). Catalysed by aldehyde dehydrogenase (NAD+): H3L91_05465.
* 2-Oxoadipate => Glutaryl-CoA. 2-Oxoadipate + CoA + NAD+ <=> Glutaryl-CoA + CO2 + NADH + H+ (R01933, EC 1.2.1.-). Catalysed by dihydrolipoyl dehydrogenase: H3L91_02380, lpdA (H3L91_06155), lpdA (H3L91_08545); 2-oxoglutarate dehydrogenase E2 component (dihydrolipoamide succinyltransferase): odhB (H3L91_08550).
* 5-Hydroxyindoleacetaldehyde => 5-Hydroxyindoleacetate. 5-Hydroxyindoleacetaldehyde + NAD+ + H2O <=> 5-Hydroxyindoleacetate + H+ + NADH (R04903, EC 1.2.1.3). Catalysed by aldehyde dehydrogenase (NAD+): H3L91_05465.

This pathway is Tryptophan metabolism - Neisseria bacilliformis.
KEGG pathway nbc00380
Class: Metabolism > Amino acid metabolism
